Organism: Drosophila kikkawai. Proteins placed by automatic annotation (unreviewed entries).

Sub-pathway: L-glutamate from L-proline
Step 2 of 2: L-glutamate gamma-semialdehyde dehydrogenase (EC 1.2.1.88). Genes: P5CDh1 (A0A6P4IL07)
  L-glutamate 5-semialdehyde + NAD(+) + H2O = L-glutamate + NADH + 2 H(+) [RHEA:30235]

Pathway: L-proline degradation into L-glutamate (amino-acid degradation) in Drosophila kikkawai.
